PDGFRA
Organism: Equus caballus

Ligands in cell-cell communication lists:
1. PDGFA: listed by ConnectomeDB2025; inferred from the human pair; PMID 2544881
2. PDGFB: listed by ConnectomeDB2025; inferred from the human pair; PMID 2544881
3. PDGFC: listed by ConnectomeDB2025; inferred from the human pair; PMID 10806482, 11297552